Histidine metabolism in Persephonella marina EX H1
Subsystem of EMBL GEMs Persephonella marina EX H1, a genome-scale metabolic model of Persephonella marina EX H1. It holds 11 reactions and 11 genes.
The model file names no subsystems; reactions are grouped by the subsystem or pathway that their identifiers have in BiGG, VMH, KEGG or MetaCyc, so a group may be only a fragment of its pathway.

1. N-Formyl-L-glutamate amidohydrolase, EC 3.5.1.68
   H2O + N-Formyl-L-glutamate => Formate + L-Glutamate + 2 H+  (cytosol)
   Genes: WP_012675599.1

2. Histidinol-phosphate transaminase, EC 2.6.1.9
   L-Glutamate + 3-(Imidazol-4-yl)-2-oxopropyl phosphate => 2-Oxoglutarate + L-Histidinol phosphate  (cytosol)
   Genes: WP_012675553.1

3. Histidinol-phosphatase, EC 3.1.3.15
   H2O + L-Histidinol phosphate => L-Histidinol + Phosphate  (cytosol)
   Genes: WP_012675803.1

4. Histidinol dehydrogenase, EC 1.1.1.23
   H2O + L-Histidinol + 2 NAD+ => 3 H+ + L-Histidine + 2 NADH  (cytosol)
   Genes: WP_012676228.1

5. Phosphoribosylpyrophosphate synthetase, EC 2.7.6.1
   ATP + Alpha-D-Ribose 5-phosphate <=> AMP + H+ + 5-Phospho-alpha-D-ribose 1-diphosphate  (cytosol)
   Genes: WP_012675324.1

6. ATP phosphoribosyltransferase, EC 2.4.2.17
   ATP + 5-Phospho-alpha-D-ribose 1-diphosphate => Diphosphate + 1-(5-Phosphoribosyl)-ATP  (cytosol)
   Genes: WP_012675950.1

7. Phosphoribosyl-ATP pyrophosphatase, EC 3.6.1.31
   H2O + 1-(5-Phosphoribosyl)-ATP => H+ + Diphosphate + 1-(5-Phosphoribosyl)-AMP  (cytosol)
   Genes: WP_041530984.1

8. Phosphoribosyl-AMP cyclohydrolase, EC 3.5.4.19
   H2O + 1-(5-Phosphoribosyl)-AMP => 1-(5-Phosphoribosyl)-5-[(5-phosphoribosylamino)methylideneamino]imidazole-4-carboxamide  (cytosol)
   Genes: WP_041530984.1

9. 1-(5-phosphoribosyl)-5-[(5-phosphoribosylamino)methylideneamino)imidazole-4-carboxamide isomerase, EC 5.3.1.16
   1-(5-Phosphoribosyl)-5-[(5-phosphoribosylamino)methylideneamino]imidazole-4-carboxamide <=> 5-[(5-phospho-1-deoxyribulos-1-ylamino)methylideneamino]-1-(5-phosphoribosyl)imidazole-4-carboxamide  (cytosol)
   Genes: WP_012676575.1

10. Imidazole-glycerol-3-phosphate synthase, EC 4.1.3.-
   L-Glutamine + 5-[(5-phospho-1-deoxyribulos-1-ylamino)methylideneamino]-1-(5-phosphoribosyl)imidazole-4-carboxamide => 5-Amino-1-(5-Phospho-D-ribosyl)imidazole-4-carboxamide + D-erythro-1-(Imidazol-4-yl)glycerol 3-phosphate + L-Glutamate + H+  (cytosol)
   Genes: WP_012676316.1 or (WP_012676316.1 and WP_012676911.1)

11. Imidazoleglycerol-phosphate dehydratase, EC 4.2.1.19
   D-erythro-1-(Imidazol-4-yl)glycerol 3-phosphate => H2O + 3-(Imidazol-4-yl)-2-oxopropyl phosphate  (cytosol)
   Genes: WP_012676033.1

Genes: WP_012675950.1, WP_012676228.1, WP_012675803.1, WP_012675553.1, WP_012676316.1, WP_012676911.1, WP_012676033.1, WP_012675599.1, WP_041530984.1, WP_012676575.1, WP_012675324.1